# Teichoic acid biosynthesis - Gordonia polyisoprenivorans
KEGG pathway gpo00552
Organism: Gordonia polyisoprenivorans (Prokaryotes > Bacteria > Actinomycetota > Gordonia)
Derived from the reference map by orthology, which does not show that the pathway is active here.
Class: Metabolism > Glycan biosynthesis and metabolism

Teichoic acids (TAs) are a class of cell surface glycopolymers found in the cell wall of Gram-positive bacteria. They are anionic polymers consisting of glycerol phosphate (GroP) or ribitol phosphate (RboP) repeat units linked by phosphodiester bonds. There are two types of teichoic acids: wall teichoic acid (WTA), which is attached to peptidoglycan by a disaccharide linkage unit, and lipoteichoic acid (LTA), which is attached to the plasma membrane by the Glc-DAG anchor. The repat units of both WTA and LTA may further be modified by glycosyl residues and/or D-alanine esters, generating structural variations.

Reactions
  di-trans,poly-cis-Undecaprenyl diphosphate => di-trans,poly-cis-Undecaprenyl phosphate. di-trans,poly-cis-Undecaprenyl diphosphate + H2O <=> di-trans,poly-cis-Undecaprenyl phosphate + Orthophosphate (R05627, EC 3.6.1.27). Catalysed by undecaprenyl-diphosphatase: uppP1 (GPOL_c19560), uppP2 (GPOL_c23750).
  UDP-N-acetyl-D-glucosamine + di-trans,poly-cis-Undecaprenyl phosphate => N-Acetyl-alpha-D-glucosaminyl-diphospho-ditrans,octacis-undecaprenol. UDP-N-acetyl-D-glucosamine + di-trans,poly-cis-Undecaprenyl phosphate <=> N-Acetyl-alpha-D-glucosaminyl-diphospho-ditrans,octacis-undecaprenol + UMP (R12859, EC 2.7.8.33). Catalysed by UDP-GlcNAc:undecaprenyl-phosphate/decaprenyl-phosphate GlcNAc-1-phosphate transferase: GPOL_c18020.
